Organism: Lottia gigantea. Proteins placed by automatic annotation (unreviewed entries).

Sub-pathway: CO(2) and NH(3) from urea (urease route)
Step 1 of 1: urease (EC 3.5.1.5). Genes: LOTGIDRAFT_105464 (V4BRA5)
  urea + 2 H2O + H(+) = hydrogencarbonate + 2 NH4(+) [RHEA:20557]

Pathway: urea degradation (nitrogen metabolism) in Lottia gigantea.
